C5-Branched dibasic acid metabolism - Hydrogenophilus thermoluteolus
KEGG pathway htl00660
Organism: Hydrogenophilus thermoluteolus (Prokaryotes > Bacteria > other Pseudomonadota > Hydrogenophilus)
Genes are placed on KEGG's reference pathway by orthology. The organism may not use every step.
Class: Metabolism > Carbohydrate metabolism

[Isoleucine biosynthesis, pyruvate => 2-oxobutanoate (module M00535, partly present)]
Step 1: Pyruvate => (R)-2-Methylmalate. Reaction R07399. No gene is listed for this step.
Step 2: (R)-2-Methylmalate <=> 2-Methylmaleate. (R)-2-Methylmalate <=> 2-Methylmaleate + H2O (R03896, EC 4.2.1.35). Catalysed by 3-isopropylmalate/(R)-2-methylmalate dehydratase large subunit: HPTL_1224; 3-isopropylmalate/(R)-2-methylmalate dehydratase small subunit: HPTL_1222.
Step 3: 2-Methylmaleate <=> D-erythro-3-Methylmalate. 2-Methylmaleate + H2O <=> D-erythro-3-Methylmalate (R03898, EC 4.2.1.35). Catalysed by 3-isopropylmalate/(R)-2-methylmalate dehydratase large subunit: HPTL_1224; 3-isopropylmalate/(R)-2-methylmalate dehydratase small subunit: HPTL_1222.
Step 4: D-erythro-3-Methylmalate <=> 2-Oxobutanoate. 2-Oxobutanoate + CO2 + NADH + H+ <=> D-erythro-3-Methylmalate + NAD+ (R00994, EC 1.1.1.85). Catalysed by 3-isopropylmalate dehydrogenase: HPTL_1221.

[Further reactions]
Pyruvate => (S)-2-Acetolactate. (S)-2-Acetolactate + CO2 <=> 2 Pyruvate (R00226, EC 2.2.1.6). Catalysed by acetolactate synthase I/II/III large subunit: ilvI (HPTL_0571), ilvB (HPTL_1228); acetolactate synthase I/III small subunit: ilvH (HPTL_0570), ilvN (HPTL_1227).
Itaconate <=> Itaconyl-CoA. ATP + Itaconate + CoA <=> ADP + Orthophosphate + Itaconyl-CoA (R02404, EC 6.2.1.5). Catalysed by succinyl-CoA synthetase alpha subunit: sucD (HPTL_0686); succinyl-CoA synthetase beta subunit: sucC (HPTL_0685).
